A KEGG organism pathway
Organism: Methanocaldococcus vulcanius (Prokaryotes > Archaea > Methanobacteriota > Methanocaldococcus)
The steps and any description are KEGG's general ones. This genome's genes are matched to them by orthology.

## Reactions
* L-Tyrosine => L-Tyrosyl-tRNA(Tyr). ATP + L-Tyrosine + tRNA(Tyr) <=> AMP + Diphosphate + L-Tyrosyl-tRNA(Tyr) (R02918, EC 6.1.1.1). Catalysed by tyrosyl-tRNA synthetase: Metvu_1480.
* L-Alanine => L-Alanyl-tRNA. ATP + L-Alanine + tRNA(Ala) <=> AMP + Diphosphate + L-Alanyl-tRNA (R03038, EC 6.1.1.7). Catalysed by alanyl-tRNA synthetase: Metvu_0364.
* L-Arginine => L-Arginyl-tRNA(Arg). ATP + L-Arginine + tRNA(Arg) <=> AMP + Diphosphate + L-Arginyl-tRNA(Arg) (R03646, EC 6.1.1.19). Catalysed by arginyl-tRNA synthetase: Metvu_1682.
* L-Aspartate => L-Aspartyl-tRNA(Asn). ATP + L-Aspartate + tRNA(Asn) <=> AMP + Diphosphate + L-Aspartyl-tRNA(Asn) (R03647, EC 6.1.1.23). Catalysed by nondiscriminating aspartyl-tRNA synthetase: Metvu_1266.
* L-Asparaginyl-tRNA(Asn) => L-Aspartyl-tRNA(Asn). L-Asparaginyl-tRNA(Asn) + L-Glutamate + Orthophosphate + ADP <=> L-Aspartyl-tRNA(Asn) + L-Glutamine + ATP + H2O (R04212, EC 6.3.5.6). Catalysed by aspartyl-tRNA(Asn)/glutamyl-tRNA(Gln) amidotransferase subunit A: Metvu_1709; aspartyl-tRNA(Asn)/glutamyl-tRNA(Gln) amidotransferase subunit B: Metvu_1652; aspartyl-tRNA(Asn)/glutamyl-tRNA(Gln) amidotransferase subunit C: Metvu_1571.
* Glutaminyl-tRNA => L-Glutamyl-tRNA(Gln). Glutaminyl-tRNA + L-Glutamate + Orthophosphate + ADP <=> L-Glutamyl-tRNA(Gln) + L-Glutamine + ATP + H2O (R03905, EC 6.3.5.7). Catalysed by aspartyl-tRNA(Asn)/glutamyl-tRNA(Gln) amidotransferase subunit A: Metvu_1709; aspartyl-tRNA(Asn)/glutamyl-tRNA(Gln) amidotransferase subunit B: Metvu_1652; aspartyl-tRNA(Asn)/glutamyl-tRNA(Gln) amidotransferase subunit C: Metvu_1571; glutamyl-tRNA(Gln) amidotransferase subunit E: Metvu_0695; glutamyl-tRNA(Gln) amidotransferase subunit D: Metvu_0698.
* Glycine => Glycyl-tRNA(Gly). ATP + Glycine + tRNA(Gly) <=> AMP + Diphosphate + Glycyl-tRNA(Gly) (R03654, EC 6.1.1.14). Catalysed by glycyl-tRNA synthetase: Metvu_1620.
* L-Histidine => L-Histidyl-tRNA(His). ATP + L-Histidine + tRNA(His) <=> AMP + Diphosphate + L-Histidyl-tRNA(His) (R03655, EC 6.1.1.21). Catalysed by histidyl-tRNA synthetase: Metvu_1300.
* L-Isoleucine => L-Isoleucyl-tRNA(Ile). ATP + L-Isoleucine + tRNA(Ile) <=> AMP + Diphosphate + L-Isoleucyl-tRNA(Ile) (R03656, EC 6.1.1.5). Catalysed by isoleucyl-tRNA synthetase: Metvu_1504.
* L-Leucine => L-Leucyl-tRNA. ATP + L-Leucine + tRNA(Leu) <=> AMP + Diphosphate + L-Leucyl-tRNA (R03657, EC 6.1.1.4). Catalysed by leucyl-tRNA synthetase: Metvu_0852.
* L-Lysine => L-Lysyl-tRNA. ATP + L-Lysine + tRNA(Lys) <=> AMP + Diphosphate + L-Lysyl-tRNA (R03658, EC 6.1.1.6). Catalysed by lysyl-tRNA synthetase, class I: Metvu_1235.
* L-Methionine => L-Methionyl-tRNA. ATP + L-Methionine + tRNA(Met) <=> AMP + Diphosphate + L-Methionyl-tRNA (R03659, EC 6.1.1.10). Catalysed by methionyl-tRNA synthetase: Metvu_0817.
* L-Phenylalanine => L-Phenylalanyl-tRNA(Phe). ATP + L-Phenylalanine + tRNA(Phe) <=> AMP + Diphosphate + L-Phenylalanyl-tRNA(Phe) (R03660, EC 6.1.1.20). Catalysed by phenylalanyl-tRNA synthetase alpha chain: Metvu_1424; phenylalanyl-tRNA synthetase beta chain: Metvu_0394.
* L-Proline => L-Prolyl-tRNA(Pro). ATP + L-Proline + tRNA(Pro) <=> AMP + Diphosphate + L-Prolyl-tRNA(Pro) (R03661, EC 6.1.1.15). Catalysed by prolyl-tRNA synthetase: Metvu_0171.
* L-Serine => L-Seryl-tRNA(Ser). ATP + L-Serine + tRNA(Ser) <=> AMP + Diphosphate + L-Seryl-tRNA(Ser) (R03662, EC 6.1.1.11). Catalysed by seryl-tRNA synthetase: Metvu_1387.
* L-Threonine => L-Threonyl-tRNA(Thr). ATP + L-Threonine + tRNA(Thr) <=> AMP + Diphosphate + L-Threonyl-tRNA(Thr) (R03663, EC 6.1.1.3). Catalysed by threonyl-tRNA synthetase: Metvu_1541.
* L-Tryptophan => L-Tryptophanyl-tRNA(Trp). ATP + L-Tryptophan + tRNA(Trp) <=> AMP + Diphosphate + L-Tryptophanyl-tRNA(Trp) (R03664, EC 6.1.1.2). Catalysed by tryptophanyl-tRNA synthetase: Metvu_1313.
* L-Valine => L-Valyl-tRNA(Val). ATP + L-Valine + tRNA(Val) <=> AMP + Diphosphate + L-Valyl-tRNA(Val) (R03665, EC 6.1.1.9). Catalysed by valyl-tRNA synthetase: Metvu_0604.
* L-Aspartate => L-Aspartyl-tRNA(Asp). tRNA(Asp) + L-Aspartate + ATP <=> L-Aspartyl-tRNA(Asp) + Diphosphate + AMP (R05577, EC 6.1.1.23). Catalysed by nondiscriminating aspartyl-tRNA synthetase: Metvu_1266.
* L-Glutamate => L-Glutamyl-tRNA(Glu). tRNA(Glu) + L-Glutamate + ATP <=> L-Glutamyl-tRNA(Glu) + Diphosphate + AMP (R05578, EC 6.1.1.17). Catalysed by glutamyl-tRNA synthetase: Metvu_1350.
* L-Serine => L-Seryl-tRNA(Sec). ATP + L-Serine + tRNA(Sec) <=> AMP + Diphosphate + L-Seryl-tRNA(Sec) (R08218, EC 6.1.1.11). Catalysed by seryl-tRNA synthetase: Metvu_1387.
* L-Seryl-tRNA(Sec) => L-Selenocysteinyl-tRNA(Sec). L-Seryl-tRNA(Sec) + Selenophosphoric acid <=> L-Selenocysteinyl-tRNA(Sec) + Orthophosphate (R08219, EC 2.9.1.1). Catalysed by L-seryl-tRNA(Ser) seleniumtransferase: Metvu_1650.
* L-Seryl-tRNA(Sec) => O-Phosphoseryl-tRNA(Sec). L-Seryl-tRNA(Sec) + ATP <=> O-Phosphoseryl-tRNA(Sec) + ADP (R08223, EC 2.7.1.164). Catalysed by O-phosphoseryl-tRNA(Sec) kinase: Metvu_0654.
* O-Phosphoseryl-tRNA(Sec) => L-Selenocysteinyl-tRNA(Sec). O-Phosphoseryl-tRNA(Sec) + Selenophosphoric acid + H2O <=> L-Selenocysteinyl-tRNA(Sec) + 2 Orthophosphate (R08224, EC 2.9.1.2). Catalysed by O-phospho-L-seryl-tRNASec:L-selenocysteinyl-tRNA synthase: Metvu_0458.
* O-Phospho-L-serine => O-Phosphoseryl-tRNA(Cys). O-Phospho-L-serine + tRNA(Cys) + ATP <=> O-Phosphoseryl-tRNA(Cys) + Diphosphate + AMP (R08576, EC 6.1.1.27). Catalysed by O-phosphoseryl-tRNA synthetase: Metvu_1155.
* O-Phosphoseryl-tRNA(Cys) => L-Cysteinyl-tRNA(Cys). O-Phosphoseryl-tRNA(Cys) + Hydrogen sulfide <=> L-Cysteinyl-tRNA(Cys) + Orthophosphate (R08577, EC 2.5.1.73). Catalysed by Sep-tRNA:Cys-tRNA synthetase: Metvu_1276.

## Other genes on the map
* Metvu_R0035: tRNA-Ala [K14218]
* Metvu_R0010: tRNA-Ala [K14218]
* Metvu_R0024: tRNA-Ala [K14218]
* Metvu_R0043: tRNA-Arg [K14219]
* Metvu_R0015: tRNA-Arg [K14219]
* Metvu_R0020: tRNA-Arg [K14219]
* Metvu_R0030: tRNA-Asn [K14220]
* Metvu_R0037: tRNA-Asp [K14221]
* Metvu_R0006: tRNA-Cys [K14222]
* Metvu_R0001: tRNA-Gln [K14223]
* Metvu_R0019: tRNA-Glu [K14224]
* Metvu_R0028: tRNA-Glu [K14224]
* Metvu_R0016: tRNA-Gly [K14225]
* Metvu_R0017: tRNA-Gly [K14225]
* Metvu_R0026: tRNA-His [K14226]
* Metvu_R0007: tRNA-Ile [K14227]
* Metvu_R0032: tRNA-Leu [K14228]
* Metvu_R0027: tRNA-Leu [K14228]
* Metvu_R0004: tRNA-Leu [K14228]
* Metvu_R0039: tRNA-Lys [K14229]
* Metvu_R0029: tRNA-Met [K14230]
* Metvu_R0018: tRNA-Met [K14230]
* Metvu_R0005: tRNA-Met [K14230]
* Metvu_R0031: tRNA-Phe [K14231]
* Metvu_R0041: tRNA-Pro [K14232]
* Metvu_R0033: tRNA-Pro [K14232]
* Metvu_R0034: tRNA-Ser [K14233]
* Metvu_R0008: tRNA-Ser [K14233]
* Metvu_R0012: tRNA-Ser [K14233]
* Metvu_R0002: tRNA-Thr [K14234]
* Metvu_R0042: tRNA-Thr [K14234]
* Metvu_R0040: tRNA-Tyr [K14236]
* Metvu_R0036: tRNA-Val [K14237]
* Metvu_R0014: tRNA-Val [K14237]
* Metvu_R0021: tRNA-Val [K14237]
* Metvu_R0013: tRNA-Sec [K14238]

This pathway is Aminoacyl-tRNA biosynthesis - Methanocaldococcus vulcanius.
KEGG pathway mvu00970
Class: Genetic Information Processing > Translation
